Pathway: Riboflavin metabolism - Methanimicrococcus hongohii
KEGG pathway mehf00740
Organism: Methanimicrococcus hongohii (Prokaryotes > Archaea > Methanobacteriota > Methanimicrococcus)
Derived from the reference map by orthology, which does not show that the pathway is active here.
Only part of this genome's gene assignments is listed here.
Class: Metabolism > Metabolism of cofactors and vitamins

Riboflavin biosynthesis, fungi, GTP => riboflavin/FMN/FAD (module M00911, partly present)
Step 1: GTP => 2,5-Diamino-6-(5-phospho-D-ribosylamino)pyrimidin-4(3H)-one. Reaction R00425.
Step 2: 2,5-Diamino-6-(5-phospho-D-ribosylamino)pyrimidin-4(3H)-one => 2,5-Diamino-6-(5-phospho-D-ribitylamino)pyrimidin-4(3H)-one. 2,5-Diamino-6-(5-phospho-D-ribosylamino)pyrimidin-4(3H)-one + NADH + H+ <=> 2,5-Diamino-6-(5-phospho-D-ribitylamino)pyrimidin-4(3H)-one + NAD+ (R09375, EC 1.1.1.302). Catalysed by 2,5-diamino-6-(ribosylamino)-4(3H)-pyrimidinone 5'-phosphate reductase: ribD2 (MmiHf6_06000). Alternatively: 2,5-Diamino-6-(5-phospho-D-ribosylamino)pyrimidin-4(3H)-one + NADPH + H+ <=> 2,5-Diamino-6-(5-phospho-D-ribitylamino)pyrimidin-4(3H)-one + NADP+ (R09376, EC 1.1.1.302). Catalysed by 2,5-diamino-6-(ribosylamino)-4(3H)-pyrimidinone 5'-phosphate reductase: ribD2.
Step 3: 2,5-Diamino-6-(5-phospho-D-ribitylamino)pyrimidin-4(3H)-one => 5-Amino-6-(5'-phospho-D-ribitylamino)uracil. Reaction R09377.
Step 4: 5-Amino-6-(5'-phospho-D-ribitylamino)uracil => 5-Amino-6-(1-D-ribitylamino)uracil. Reaction R07280.
Step 5: New starting compound: D-Ribulose 5-phosphate => L-3,4-Dihydroxybutan-2-one 4-phosphate. D-Ribulose 5-phosphate <=> L-3,4-Dihydroxybutan-2-one 4-phosphate + Formate (R07281, EC 4.1.99.12). Catalysed by 3,4-dihydroxy 2-butanone 4-phosphate synthase: ribB (MmiHf6_15770).
Step 6: 5-Amino-6-(1-D-ribitylamino)uracil + L-3,4-Dihydroxybutan-2-one 4-phosphate => 6,7-Dimethyl-8-(D-ribityl)lumazine. 5-Amino-6-(1-D-ribitylamino)uracil + L-3,4-Dihydroxybutan-2-one 4-phosphate <=> 6,7-Dimethyl-8-(D-ribityl)lumazine + 2 H2O + Orthophosphate (R04457, EC 2.5.1.78). Catalysed by 6,7-dimethyl-8-ribityllumazine synthase: ribH_1 (MmiHf6_07050).
Step 7: 6,7-Dimethyl-8-(D-ribityl)lumazine => Riboflavin. 2 6,7-Dimethyl-8-(D-ribityl)lumazine <=> Riboflavin + 5-Amino-6-(1-D-ribitylamino)uracil (R00066, EC 2.5.1.9). Catalysed by riboflavin synthase: ribH_2 (MmiHf6_07090).
Step 8: Riboflavin => FMN. Reaction R00549.
Step 9: FMN => FAD. ATP + FMN <=> Diphosphate + FAD (R00161, EC 2.7.7.2). Catalysed by FAD synthetase: MmiHf6_05230.

Further reactions
* Riboflavin => FMN. CTP + Riboflavin <=> CDP + FMN (R08574, EC 2.7.1.161). Catalysed by riboflavin kinase, archaea type: MmiHf6_15780.
* Dimethylallyl phosphate + Reduced FMN => Prenylated FMNH2. Dimethylallyl phosphate + Reduced FMN <=> Prenylated FMNH2 + Orthophosphate (R11225, EC 2.5.1.129). Catalysed by flavin prenyltransferase: ubiX (MmiHf6_09790).
* Prenol => Dimethylallyl phosphate. Prenol + ATP <=> Dimethylallyl phosphate + ADP (R12897, EC 2.7.1.-). Catalysed by hydroxyethylthiazole kinase: thiM_1 (MmiHf6_04810), thiM_2 (MmiHf6_06760).
